Organism: Apostasia shenzhenica. Proteins placed by automatic annotation (unreviewed entries).

Other members. Genes: AXF42_Ash013568 (A0A2I0AP96)

Pathway: FAD biosynthesis (cofactor biosynthesis) in Apostasia shenzhenica.
